One subsystem of phaeogem Fistulifera solaris, a genome-scale metabolic model of Fistulifera solaris: 4 reactions and 2 genes.

reaction | equation | compartment | EC | gene rule | PMID
RXN-21982 | 11β-hydroxytestosterone + NADP+ ⇌ NADPH + H+ + 11-oxotestosterone | cytosol | - | FisN_10Lh111 and FisN_10Hh111 | -
11beta-Hydroxyandrost-4-ene-3,17-dione:NADP+ 11-oxidoreductase | 11β-hydroxyandrostenedione + NADP+ ⇌ 11-oxoandrostenedione + NADPH + H+ | cytosol | - | FisN_10Lh111 and FisN_10Hh111 | -
RXN-22008 | 11β-hydroxy-5α-androstanedione + NADP+ → 11-oxo-5α-androstanedione + NADPH + H+ | cytosol | - | FisN_10Lh111 and FisN_10Hh111 | -
RXN-22010 | 11β-hydroxydihydrotestosterone + NADP+ → 11-oxodihydrotestosterone + NADPH + H+ | cytosol | - | FisN_10Lh111 and FisN_10Hh111 | -

Genes: FisN_10Lh111, FisN_10Hh111

Subsystem: 11-oxyandrogens biosynthesis